Protoporphyrin-IX biosynthesis in Zonotrichia albicollis

Class: Porphyrin-containing compound metabolism. Proteins placed by automatic annotation (unreviewed entries).

Sub-pathway: 5-aminolevulinate from glycine
Step 1 of 1: 5-aminolevulinate synthase (EC 2.3.1.37). Genes: ALAS1 (A0A8D2NIS7)
  succinyl-CoA + glycine + H(+) = 5-aminolevulinate + CO2 + CoA [RHEA:12921]

Sub-pathway: coproporphyrinogen-III from 5-aminolevulinate
Step 1 of 4: porphobilinogen synthase (EC 4.2.1.24). Genes: ALAD (A0A8D2MSA4)
  2 5-aminolevulinate = porphobilinogen + 2 H2O + H(+) [RHEA:24064]
Step 2 of 4: hydroxymethylbilane synthase (EC 2.5.1.61). Genes: HMBS (A0A8D2MYL2)
  4 porphobilinogen + H2O = hydroxymethylbilane + 4 NH4(+) [RHEA:13185]
Step 3 of 4: uroporphyrinogen-III synthase (EC 4.2.1.75). Genes: UROS (A0A8D2N274)
  hydroxymethylbilane = uroporphyrinogen III + H2O [RHEA:18965]
Step 4 of 4: uroporphyrinogen decarboxylase (EC 4.1.1.37). Genes: UROD (A0A8D2MP27)
  uroporphyrinogen III + 4 H(+) = coproporphyrinogen III + 4 CO2 [RHEA:19865]
  uroporphyrinogen I + 4 H(+) = coproporphyrinogen I + 4 CO2 [RHEA:31239]

Sub-pathway: protoporphyrinogen-IX from coproporphyrinogen-III (O2 route)
Step 1 of 1: coproporphyrinogen oxidase (EC 1.3.3.3). Genes: CPOX (A0A8D2N8T6)
  coproporphyrinogen III + O2 + 2 H(+) = protoporphyrinogen IX + 2 CO2 + 2 H2O [RHEA:18257]

Not placed at a step:
Other members. Genes: UROS (A0A8D2N275)
